A KEGG organism pathway
Organism: Nanchangia anserum (Prokaryotes > Bacteria > Actinomycetota > Nanchangia)
Genes are placed on KEGG's reference pathway by orthology. The organism may not use every step.

[Reaction sequence 1 (genes listed for only part of it)]
1) 5-Phospho-alpha-D-ribose 1-diphosphate <=> 1-(5-Phospho-D-ribosyl)-ATP. 1-(5-Phospho-D-ribosyl)-ATP + Diphosphate <=> ATP + 5-Phospho-alpha-D-ribose 1-diphosphate (R01071, EC 2.4.2.17). Catalysed by ATP phosphoribosyltransferase: H8R18_04395.
2) 1-(5-Phospho-D-ribosyl)-ATP => Phosphoribosyl-AMP. 1-(5-Phospho-D-ribosyl)-ATP + H2O <=> Phosphoribosyl-AMP + Diphosphate (R04035, EC 3.6.1.31). Catalysed by phosphoribosyl-ATP pyrophosphohydrolase: H8R18_04390.
3) Phosphoribosyl-AMP => 5-(5-Phospho-D-ribosylaminoformimino)-1-(5-phosphoribosyl)-imidazole-4-carboxamide. Phosphoribosyl-AMP + H2O <=> 5-(5-Phospho-D-ribosylaminoformimino)-1-(5-phosphoribosyl)-imidazole-4-carboxamide (R04037, EC 3.5.4.19). Catalysed by phosphoribosyl-AMP cyclohydrolase: hisI (H8R18_03830).
4) 5-(5-Phospho-D-ribosylaminoformimino)-1-(5-phosphoribosyl)-imidazole-4-carboxamide => N-(5'-Phospho-D-1'-ribulosylformimino)-5-amino-1-(5''-phospho-D-ribosyl)-4-imidazolecarboxamide. Reaction R04640. No gene is listed for this step.
5) N-(5'-Phospho-D-1'-ribulosylformimino)-5-amino-1-(5''-phospho-D-ribosyl)-4-imidazolecarboxamide => D-erythro-1-(Imidazol-4-yl)glycerol 3-phosphate. N-(5'-Phospho-D-1'-ribulosylformimino)-5-amino-1-(5''-phospho-D-ribosyl)-4-imidazolecarboxamide + L-Glutamine <=> D-erythro-1-(Imidazol-4-yl)glycerol 3-phosphate + 1-(5'-Phosphoribosyl)-5-amino-4-imidazolecarboxamide + L-Glutamate (R04558, EC 4.3.2.10). Catalysed by imidazole glycerol-phosphate synthase subunit HisF: hisF (H8R18_03825); imidazole glycerol-phosphate synthase subunit HisH: hisH (H8R18_03145).
6) D-erythro-1-(Imidazol-4-yl)glycerol 3-phosphate => 3-(Imidazol-4-yl)-2-oxopropyl phosphate. D-erythro-1-(Imidazol-4-yl)glycerol 3-phosphate <=> 3-(Imidazol-4-yl)-2-oxopropyl phosphate + H2O (R03457, EC 4.2.1.19). Catalysed by imidazoleglycerol-phosphate dehydratase: hisB (H8R18_03135).
7) 3-(Imidazol-4-yl)-2-oxopropyl phosphate <=> L-Histidinol phosphate. L-Histidinol phosphate + 2-Oxoglutarate <=> 3-(Imidazol-4-yl)-2-oxopropyl phosphate + L-Glutamate (R03243, EC 2.6.1.9). Catalysed by histidinol-phosphate aminotransferase: H8R18_03130, hisC (H8R18_08815).
8) L-Histidinol phosphate => L-Histidinol. L-Histidinol phosphate + H2O <=> L-Histidinol + Orthophosphate (R03013, EC 3.1.3.15). Catalysed by histidinol-phosphatase: H8R18_01990.
9) L-Histidinol => L-Histidinal. L-Histidinol + NAD+ <=> L-Histidinal + NADH + H+ (R03012, EC 1.1.1.23). Catalysed by histidinol dehydrogenase: hisD (H8R18_03120).
10) L-Histidinal => L-Histidine. L-Histidinal + H2O + NAD+ <=> L-Histidine + NADH + H+ (R01163, EC 1.1.1.23). Catalysed by histidinol dehydrogenase: hisD.

This pathway is Histidine metabolism - Nanchangia anserum.
KEGG pathway wik00340
Class: Metabolism > Amino acid metabolism
